# Trappc6a
Organism: Rattus norvegicus (translated from human by orthology)
Evidence: text mining, prediction, high-throughput screens or automatic expansion of pathway diagrams; not curated as such by hand
Identifier: D4A3S0

Text-mined or predicted regulation:
Fos (Protein c-Fos) regulates transcription of Trappc6a [PAZAR, DoRothEA confidence D; PMID 20139302]
Transcription factors without a cited paper, each regulates transcription of Trappc6a: A6K2T4, Cebpb, Myc, Nfya [ENCODE-proximal]; A6KCI3 [ReMap, DoRothEA confidence D]; Egr1, Ets1, Gata2, Tfap2c, Zfp263 [PAZAR, DoRothEA confidence D]